One subsystem of Gut microbiome atlas model msp_1208, a genome-scale metabolic model of unclassified Lactobacillus (metagenomic species pangenome msp_1208): 8 reactions.
The model file names no subsystems; reactions are grouped by the subsystem or pathway that their identifiers have in BiGG, VMH, KEGG or MetaCyc, so a group may be only a fragment of its pathway.

reaction | equation | compartment | EC | gene rule | PMID
Taurocholate amidohydrolase | H2O + Taurocholate <-> Taurine + Cholate | cytosol | 3.5.1.24 | - | -
chenodeoxycholoyltaurine amidohydrolase | H2O + Taurochenodeoxycholate <-> Taurine + Chenodiol | cytosol | 3.5.1.24, 3.5.1.74 | - | -
Glycochenodeoxycholate amidohydrolase | H2O + Glycochenodeoxycholate <-> Glycine + Chenodiol | cytosol | 3.5.1.24 | - | -
Glycocholate amidohydrolase | H2O + Glycocholate <-> Glycine + Cholate | cytosol | 3.5.1.24 | - | -
3alpha,7alpha-Dihydroxy-5beta-cholestane:NAD+ oxidoreductase | NADH + H+ + 7alpha-Hydroxy-5beta-cholestan-3-one -> NAD + 5beta-Cholestane-3alpha,7alpha-diol | cytosol | 1.1.1.50, 1.1.1.53 | - | -
3alpha,7alpha-Dihydroxy-5beta-cholestane:NADP+ oxidoreductase | NADPH + H+ + 7alpha-Hydroxy-5beta-cholestan-3-one -> NADP + 5beta-Cholestane-3alpha,7alpha-diol | cytosol | 1.1.1.50, 1.1.1.53 | - | -
3alpha,7alpha,12alpha-Trihydroxy-5beta-cholestane:NAD+ | NADH + H+ + 7alpha,12alpha-Dihydroxy-5beta-cholestan-3-one -> NAD + 3alpha,7alpha,12alpha-Trihydroxycoprostane | cytosol | 1.1.1.50, 1.1.1.53 | - | -
3alpha,7alpha,12alpha-Trihydroxy-5beta-cholestane:NADP+ | NADPH + H+ + 7alpha,12alpha-Dihydroxy-5beta-cholestan-3-one -> NADP + 3alpha,7alpha,12alpha-Trihydroxycoprostane | cytosol | 1.1.1.50, 1.1.1.53 | - | -

Subsystem: Primary bile acid biosynthesis